brassinosteroid biosynthesis II

Organism: Capsella grandiflora
Source: CgrandifloraCyc enzyme list, placed on PMN pathways by enzyme name (computationally predicted pathway/genome database)

Steps:
1. campesterol => campest-4-en-3β-ol (EC 5.3.3.1; RXN-709)
   no enzyme is linked to this step in the database
2. campest-4-en-3β-ol + NAD+ => campest-4-en-3-one + NADH + H+ (EC 1.1.1.357; RXN-710)
   no enzyme is linked to this step in the database
3. H+ + campest-4-en-3-one + dioxygen + NADPH => (22α)-hydroxy-campest-4-en-3-one + H2O + NADP+ (EC 1.14.13; RXN-4231)
   enzyme: campest-4-en-3-one hydroxylase, encoded by Cagra.3166s0045, Cagra.0926s0027
4. H+ + campesterol + dioxygen + NADPH => (22α)-hydroxy-campesterol + H2O + NADP+ (EC 1.14.13; RXN-4225)
   enzyme: campesterol,NADPH:oxygen oxidoreductase, encoded by Cagra.3166s0045, Cagra.0926s0027
5. (22α)-hydroxy-campesterol + an oxidized electron carrier => (22α)-hydroxy-campest-4-en-3-one + a reduced two electron carrier (EC 1.1.99; RXN-4226)
   no enzyme is linked to this step in the database
6. H+ + (22α)-hydroxy-campest-4-en-3-one + NADPH => (22S,24R)-22-hydroxy-5α-ergostan-3-one + NADP+ (EC 1.3.1; RXN-4229)
   no enzyme is linked to this step in the database
   follows step 3
7. H+ + campest-4-en-3-one + NADPH => (5α)-campestan-3-one + NADP+ (EC 1.3.1; RXN-711)
   no enzyme is linked to this step in the database
   follows step 2
8. H+ + (5α)-campestan-3-one + dioxygen + NADPH => (22S,24R)-22-hydroxy-5α-ergostan-3-one + H2O + NADP+ (EC 1.14.13; RXN-4230)
   no enzyme is linked to this step in the database
9. (22S,24R)-22-hydroxy-5α-ergostan-3-one + a reduced two electron carrier => 6-deoxocathasterone + an oxidized electron carrier (EC 1.1; RXN-4228)
   no enzyme is linked to this step in the database
   follows step 6
10. (5α)-campestan-3-one + a reduced two electron carrier => campestanol + an oxidized electron carrier (EC 1.1; RXN-712)
   no enzyme is linked to this step in the database
   follows step 7
11. H+ + campestanol + dioxygen + NADPH => 6-deoxocathasterone + H2O + NADP+ (EC 1.14.13; RXN-773)
   enzyme: campestanol hydroxylase, encoded by Cagra.3166s0045, Cagra.0926s0027
12. 6-deoxocathasterone + dioxygen + a reduced two electron carrier => 6-deoxoteasterone + H2O + an oxidized electron carrier (EC 1.14.99; RXN-774)
   enzyme: 6-deoxocathasterone hydroxylase, encoded by Cagra.1504s0070
   follows step 9
13. 6-deoxoteasterone + an oxidized electron carrier => 3-dehydro-6-deoxoteasterone + a reduced two electron carrier (EC 1.1; RXN-775)
   no enzyme is linked to this step in the database
14. (22S,24R)-22-hydroxy-5α-ergostan-3-one + dioxygen + NADPH + H+ => 3-dehydro-6-deoxoteasterone + NADP+ + H2O (EC 1.14.13.112; RXN-11101)
   enzyme: (22S)-22-hydroxy-5alpha-campestan-3-one C-23 hydroxylase, encoded by Cagra.0736s0010, Cagra.1695s0004
   follows step 6
15. H+ + (22α)-hydroxy-campest-4-en-3-one + NADPH + dioxygen => (22R,23R)-22,23-dihydroxy-campest-4-en-3-one + NADP+ + H2O (EC 1.14.13; RXN-11530)
   enzyme: (22S)-22-hydroxy-campest-4-en-3-one C-23 hydroxylase, encoded by Cagra.0736s0010, Cagra.1695s0004
   follows step 5
16. H+ + (22α)-hydroxy-campesterol + NADPH + dioxygen => (22R,23R)-22,23-dihydroxycampesterol + NADP+ + H2O (EC 1.14.13; RXN-11529)
   enzyme: (22S)-22-hydroxy-campesterol C-23 hydroxylase, encoded by Cagra.0736s0010, Cagra.1695s0004
   follows step 4
17. (22R,23R)-22,23-dihydroxycampesterol + an oxidized electron carrier => (22R,23R)-22,23-dihydroxy-campest-4-en-3-one + a reduced two electron carrier (EC 1.1.99; RXN-11533)
   no enzyme is linked to this step in the database
18. (22R,23R)-22,23-dihydroxy-campest-4-en-3-one + a reduced two electron carrier => 3-dehydro-6-deoxoteasterone + an oxidized electron carrier (EC 1.1; RXN-11534)
   no enzyme is linked to this step in the database
   follows step 15
19. 3-dehydro-6-deoxoteasterone + a reduced two electron carrier => 6-deoxotyphasterol + an oxidized electron carrier (EC 1.1; RXN-776)
   no enzyme is linked to this step in the database
   follows step 14, 13
20. a reduced two electron carrier + (22S,24R)-22-hydroxy-5α-ergostan-3-one => 3-epi-6-deoxocathasterone + an oxidized electron carrier (EC 1.1.99; RXN-11532)
   no enzyme is linked to this step in the database
   follows step 6
21. H+ + 3-epi-6-deoxocathasterone + NADPH + dioxygen => 6-deoxotyphasterol + NADP+ + H2O (EC 1.14.13; RXN-11531)
   enzyme: 3-epi-6-deoxocathasterone C-23 hydroxylase, encoded by Cagra.0736s0010, Cagra.1695s0004

Genes (5): Cagra.3166s0045, Cagra.0926s0027, Cagra.1504s0070, Cagra.0736s0010, Cagra.1695s0004

Identifier: PWY-2582
Synonyms: brassinosteroid biosynthesis - C-22 oxidation branch
Pathway class: Brassinosteroid Biosynthesis
Part of: superpathway of C28 brassinosteroid biosynthesis
Linked pathways: 6-deoxotyphasterol -> brassinosteroid biosynthesis I
Evidence in the reference record: experimental
References: PMID 10377996, 12376657, 17138693

Summary (from the reference record of this pathway):
Brassinosteroids are steroidal hormones that regulate the growth and development of plants. Brassinosteroids are C27, C28 and C29 steroids depending on their C-24 alkyl substituents. More than 50 free, naturally occurring brassinosteroids have been identified in plants, of which brassinolide (BL) is the most biologically active C28, and together with its C28 congeners, is distributed widely in the plant kingdom [PMID 15012241]. The biosynthesis pathway of brassinolide was initially elucidated using cultured Catharanthus roseus cells. Extensive metabolic studies suggested parallel-branched brassinolide pathways, namely the early and late C-6 oxidation pathways [PMID 14502988]. It has been proposed that the late C-6 oxidation pathway plays a predominant role in the light, whereas the early C-6 oxidation pathway is dominant in the dark (see brassinosteroid biosynthesis I) [PMID 10982435]. Recent studies suggest that there is a crosstalk between these parallel pathways, implying that they are not totally autonomous. The operation of an early C-22 oxidation branch of the brassinosteroid biosynthetic pathway has also been demonstrated [PMID 12376657]. The existence of this alternative biosynthesis branch has been postulated from the study of the Arabidopsis thaliana sax1 and det2 mutants. This novel bypass pathway is composed of C22-hydroxylated compounds. The sax1 phenotype could be rescued by application of synthetic 22α-hydroxy-campest-4-en-3-one and 22α-hydroxy-5α-campestan-3-one. These compounds have since been detected in planta [PMID 12376657, 11489171]. This C22α-hydroxy pathway seems to be active in the dark as, under those conditions, its compounds can also phenotypically restore dwf4 and det2 [PMID 10377996]. The Arabidopsis DWF4 which encodes a CYP90B1 monooxygenase was subsequently cloned. In vitro kinetic analysis showed that the Km value for campesterol was 9 times lower than that for campestanol, and that the catalytic efficiency (Kcat/Km) for campesterol was 325 times higher than that for campestanol [PMID 16460510]. In Arabidopsis seedlings, the concentration of campesterol was found to be 58 times higher than that of campestanol. Taken together it suggests that campesterol is the major substrate of CYP90B1 and that the C-22 hydroxylation branch is the main route of brassinosteroid biosynthesis in plants (at least in Arabidopsis) [PMID 16460510]. Additional shortcuts by C-23 hydroxylation have also been detected recently [PMID 17138693].
